A KEGG organism pathway
Organism: Rana temporaria (common frog) (Eukaryotes > Animals > Amphibians > Anura)
Projected from a reference pathway through KEGG orthologs, so not all of it need apply to this organism.

Genes:
- AMPD3 (120917000): AMP deaminase 3 isoform X1 [K01490; EC 3.5.4.6]
- AMPD1 (120927025): AMP deaminase 1 [K01490; EC 3.5.4.6]
- AMPD2 (120927161): AMP deaminase 2 isoform X1 [K01490; EC 3.5.4.6]
- ATP1A3 (120916383): sodium/potassium-transporting ATPase subunit alpha-3 [K01539; EC 7.2.2.13]
- 120920663: sodium/potassium-transporting ATPase subunit alpha-2 [K01539; EC 7.2.2.13]
- ATP1A1 (120921642): sodium/potassium-transporting ATPase subunit alpha-1 [K01539; EC 7.2.2.13]
- ATP1B4 (120913752): protein ATP1B4 isoform X1 [K01540]
- 120922738: sodium/potassium-transporting ATPase subunit beta-2-like [K01540]
- ATP1B1 (120926991): sodium/potassium-transporting ATPase subunit beta-1 [K01540]
- 120933853: sodium/potassium-transporting ATPase subunit beta-2-like isoform X1 [K01540]
- ATP1B3 (120936452): sodium/potassium-transporting ATPase subunit beta-3 [K01540]
- ENO1 (120915439): enolase isoform X1 [K01689; EC 4.2.1.11]
- ENO3 (120933657): beta-enolase [K01689; EC 4.2.1.11]
- FMN2 (120937425): formin-2 [K02184]
- DAAM1 (120920258): disheveled-associated activator of morphogenesis 1 isoform X1 [K04512]
- DAAM2 (120938101): disheveled-associated activator of morphogenesis 2 [K04512]
- COMP (120913194): cartilage oligomeric matrix protein [K04659]
- THBS4 (120929244): thrombospondin-4 [K04659]
- THBS2 (120937577): thrombospondin-2 [K04659]
- DCN (120932048): decorin [K04660]
- LAMA2 (120937306): LOW QUALITY PROTEIN: laminin subunit alpha-2 [K05637]
- LAMA1 (120940882): laminin subunit alpha-1 [K05637]
- ACTG1 (120919014): actin, cytoplasmic 2 [K05692]
- ACTB (120943679): actin, cytoplasmic 1 [K05692]
- VCL (120909049): vinculin isoform X1 [K05700]
- FN1 (120943877): fibronectin isoform X1 [K05717]
- 120940052: integrin beta-1-A-like [K05719]
- 120940053: integrin beta-1-A-like [K05719]
- 120940054: integrin beta-1-A isoform X1 [K05719]
- MYL1 (120943856): myosin light chain 1\/3, skeletal muscle isoform isoform X1 [K05738]
- DIAPH1 (120932484): protein diaphanous homolog 1 isoform X1 [K05740]
- DIAPH2 (120914357): protein diaphanous homolog 2 isoform X1 [K05741]
- DIAPH3 (120929668): protein diaphanous homolog 3 isoform X1 [K05745]
- 120937149: troponin C, slow skeletal and cardiac muscles-like [K05865]
- 120944907: troponin C, slow skeletal and cardiac muscles [K05865]
- SPTAN1 (120914185): spectrin alpha chain, non-erythrocytic 1 isoform X1 [K06114]
- SPTBN4 (120913298): spectrin beta chain, non-erythrocytic 4 [K06115]
- SPTBN5 (120920431): spectrin beta chain, non-erythrocytic 5 isoform X1 [K06115]
- SPTBN1 (120938012): spectrin beta chain, non-erythrocytic 1 isoform X1 [K06115]
- COL1A1 (120918537): LOW QUALITY PROTEIN: collagen alpha-1(I) chain [K06236]
- COL1A2 (120939897): collagen alpha-2(I) chain isoform X1 [K06236]
- COL4A5 (120913726): collagen alpha-5(IV) chain isoform X1 [K06237]
- COL4A6 (120913727): collagen alpha-6(IV) chain isoform X1 [K06237]
- COL4A2 (120926367): collagen alpha-2(IV) chain [K06237]
- COL4A1 (120926368): collagen alpha-1(IV) chain [K06237]
- COL6A6 (120940282): collagen alpha-6(VI) chain [K06238]
- COL6A3 (120943886): collagen alpha-3(VI) chain isoform X1 [K06238]
- COL6A2 (120943933): collagen alpha-2(VI) chain isoform X1 [K06238]
- COL6A1 (120943934): collagen alpha-1(VI) chain [K06238]
- AGRN (120915451): agrin [K06254]
- HSPG2 (120916186): basement membrane-specific heparan sulfate proteoglycan core protein [K06255]
- SDC1 (120936300): syndecan-1 [K06257]
- DAG1 (120945002): dystroglycan 1 [K06265]
- TLN1 (120924751): talin-1 isoform X1 [K06271]
- 120924763: talin-1-like [K06271]
- TLN2 (120931521): talin-2 isoform X1 [K06271]
- ZYX (120946870): zyxin [K06273]
- 120918314: integrin alpha-IIb-like [K06476]
- 120919600: integrin alpha-IIb-like [K06476]
- ITGA1 (120928191): integrin alpha-1 [K06480]
- ITGA2 (120928209): integrin alpha-2 [K06481]
- ITGA3 (120918923): integrin alpha-3 isoform X1 [K06482]
- ITGA4 (120943951): integrin alpha-4 [K06483]
- ITGA5 (120929370): integrin alpha-5 [K06484]
- ITGA6 (120944012): integrin alpha-6 isoform X1 [K06485]
- ITGAV (120913140): integrin alpha-V [K06487]
- ITGB3 (120919174): integrin beta-3 [K06493]
- ITGB4 (120918677): integrin beta-4 isoform X1 [K06525]
- ITGA7 (120929559): integrin alpha-7 isoform X1 [K06583]
- ITGA8 (120939945): integrin alpha-8 [K06584]
- ITGA9 (120940431): integrin alpha-9 [K06585]
- ITGA10 (120920139): integrin alpha-10 [K06586]
- ITGA11 (120931090): integrin alpha-11 [K06587]
- ITGB5 (120944288): integrin beta-5 [K06588]
- ITGB6 (120944078): integrin beta-6 [K06589]
- ITGB7 (120929312): integrin beta-7 [K06590]
- ITGB8 (120940146): integrin beta-8 [K06591]
- VCAN (120930517): versican core protein isoform X1 [K06793]
- FBN1 (120931330): fibrillin-1 [K06825]
- NID2 (120920720): nidogen (entactin) [K06826]
- 120936435: nidogen (entactin) [K06826]
- DSG2 (120940947): desmoglein 2 [K07597]
- 120940944: desmocollin 2 [K07601]
- 120924393: vimentin-like [K07606]
- VIM (120939978): vimentin [K07606]
- 120937146: desmin-like [K07610]
- DES (120944187): desmin isoform X1 [K07610]
- LMNB2 (120915304): lamin-B2 [K07611]
- 120931283: lamin-L(III)-like isoform X1 [K07611]
- LMNB1 (120932337): lamin-B1 [K07611]
- BGN (120913157): biglycan [K08118]
- COL9A3 (120919336): collagen alpha-3(IX) chain [K08131]
- COL9A2 (120926841): collagen alpha-2(IX) chain [K08131]
- COL9A1 (120937017): collagen alpha-1(IX) chain [K08131]
- CAPN3 (120920795): calpain-3 isoform X1 [K08573; EC 3.4.22.54]
- ANK2 (120917398): ankyrin-2 isoform X1 [K09255]
- ANK3 (120947065): ankyrin-3 isoform X1 [K09259]
- 120920410: tropomyosin alpha-3 chain-like isoform X1 [K09290]
- CSRP3 (120916977): cysteine and glycine-rich protein [K09377]
- CSRP1 (120927206): cysteine and glycine-rich protein [K09377]
- CSRP2 (120931949): cysteine and glycine-rich protein [K09377]
- JUP (120919088): junction plakoglobin [K10056]
- MYL2 (120933222): myosin regulatory light chain 2, ventricular/cardiac muscle isoform [K10351]
- 120915237: myosin-10-like isoform X1 [K10352]
- MYH10 (120919114): myosin-10 isoform X1 [K10352]
- MYH11 (120943553): LOW QUALITY PROTEIN: myosin-11 [K10352]
- MYH9 (120945505): myosin-9 [K10352]
- 120930396: F-actin-capping protein subunit alpha-2-like [K10364]
- 120931870: F-actin-capping protein subunit alpha-2-like [K10364]
- 120931871: F-actin-capping protein subunit alpha-2 [K10364]
- CAPZB (120923261): F-actin-capping protein subunit beta isoform X1 [K10365]
- DMD (120926514): dystrophin isoform X1 [K10366]
- 120920122: tropomodulin-4-like [K10370]
- TMOD2 (120931346): tropomodulin-2 [K10370]
- 120931347: tropomodulin-3-like isoform X1 [K10370]
- TMOD1 (120946231): tropomodulin-1 isoform X1 [K10370]
- TNNI1 (120927208): troponin I, slow skeletal muscle [K10371]
- 120932635: troponin I, slow skeletal muscle-like [K10371]
- TNNT1 (120915350): troponin T, slow skeletal muscle isoform X1 [K10372]
- TPM1 (120931522): tropomyosin alpha-1 chain isoform X1 [K10373]
- TPM4 (120913229): tropomyosin alpha-4 chain isoform X1 [K10375]
- 120945477: LOW QUALITY PROTEIN: tropomyosin alpha-4 chain-like [K10375]
- DSP (120940692): desmoplakin isoform X1 [K10381]
- PLEC (120941593): plectin isoform X1 [K10388]
- TRIM54 (120935961): tripartite motif-containing protein 54 [K10653]
- TRIM55 (120941077): tripartite motif-containing protein 55 isoform X1 [K10654]
- TRIM63 (120927316): E3 ubiquitin-protein ligase TRIM63 isoform X1 [K10655; EC 2.3.2.27]
- TNNC2 (120918585): troponin C, skeletal muscle isoform X1 [K12042]
- TNNI2 (120917279): troponin I, fast skeletal muscle [K12043]
- TNNI3 (120915351): troponin I, cardiac muscle [K12044]
- TNNT2 (120927210): troponin T, cardiac muscle isoform X1 [K12045]
- TNNT3 (120917282): troponin T, fast skeletal muscle isoform X1 [K12046]
- 120917615: actin, alpha skeletal muscle 3 isoform X1 [K12314]
- ACTC1 (120920821): actin, alpha cardiac muscle 1 [K12314]
- 120937454: actin, alpha cardiac muscle 2 [K12314]
- 120937456: actin, alpha cardiac muscle 2-like [K12314]
- 120938933: actin, alpha cardiac muscle 1 [K12314]
- MYBPC1 (120932137): myosin-binding protein C, slow-type isoform X1 [K12557]
- MYBPC2 (120915361): myosin-binding protein C, fast-type isoform X1 [K12558]
- 120915362: myosin-binding protein C, fast-type-like isoform X1 [K12558]
- SGCD (120932590): delta-sarcoglycan [K12563]
- SGCG (120929230): gamma-sarcoglycan [K12564]
- SGCA (120918220): alpha-sarcoglycan [K12565]
- SGCB (120923089): beta-sarcoglycan [K12566]
- TTN (120944437): LOW QUALITY PROTEIN: titin [K12567; EC 2.7.11.1]
- MYBPC3 (120917158): myosin-binding protein C, cardiac-type [K12568]
- EMD (120913183): emerin [K12569]
- LMNA (120920582): lamin [K12641]
- PKP2 (120932825): plakophilin 2 [K12642]
- MYL4 (120919585): myosin light chain 4 [K12750]
- MYL7 (120933061): myosin regulatory light chain 2, atrial isoform [K12754]
- MYL9 (120918762): myosin regulatory light polypeptide 9 [K12755]
- MYL11 (120923266): myosin regulatory light chain 2, skeletal muscle isoform [K12758]
- ELN (120927547): elastin [K14211]
- FHL1 (120913639): four and a half LIM domains protein 1 [K14365]
- FHL2 (120926463): four and a half LIM domains protein 2 [K14380]
- FHL5 (120937128): four and a half LIM domains protein 2 [K14380]
- SDC2 (120941404): syndecan-2 [K16336]
- 120926948: syndecan 3 [K16337]
- 120919244: syndecan 4 [K16338]
- THBS1 (120920536): thrombospondin-1 [K16857]
- FBLN1 (120932927): fibulin 1/2 [K17307]
- FBLN2 (120944908): fibulin 1/2 [K17307]
- OBSCN (120941035): obscurin [K17531; EC 2.7.11.1]
- 120941163: myosin-7 [K17751]
- 120941166: myosin-6 isoform X1 [K17751]
- NEB (120944111): nebulin [K18267]
- SYNE2 (120920942): nesprin-2 isoform X1 [K19346]
- SUN1 (120943458): SUN domain-containing protein 1 isoform X1 [K19347]
- SUN2 (120945365): SUN domain-containing protein 2 [K19347]
- LBR (120937858): delta(14)-sterol reductase LBR [K19532; EC 1.3.1.70]
- COL3A1 (120943708): collagen alpha-1(III) chain [K19720]
- COL5A1 (120913823): collagen alpha-1(V) chain isoform X1 [K19721]
- 120913886: collagen alpha-1(I) chain-like isoform X1 [K19721]
- COL27A1 (120914224): collagen alpha-1(XXVII) chain isoform X1 [K19721]
- COL11A2 (120914304): collagen alpha-2(XI) chain isoform X1 [K19721]
- COL5A3 (120933272): collagen alpha-3(V) chain isoform X1 [K19721]
- COL5A2 (120943707): collagen alpha-2(V) chain [K19721]
- COL11A1 (120945611): collagen alpha-1(XI) chain isoform X1 [K19721]
- COL24A1 (120945957): collagen alpha-1(XXIV) chain [K19721]
- LDB3 (120908973): PDZ and LIM domain protein 5/6/7 [K19867]
- 120910437: PDZ and LIM domain protein 5/6/7 [K19867]
- PDLIM7 (120932207): PDZ and LIM domain protein 5/6/7 [K19867]
- 120932525: PDZ and LIM domain protein 5/6/7 [K19867]
- TCAP (120918266): telethonin [K19879]
- ACTN3 (120917487): alpha-actinin-3 [K21073]
- ANKRD1 (120947120): ankyrin repeat domain-containing protein 1 [K21433]
- ANKRD2 (120946634): ankyrin repeat domain-containing protein 2 [K21434]
- SYNE3 (120920867): nesprin-3 isoform X1 [K21761]
- MYPN (120947138): myopalladin isoform X1 [K22028]
- LMOD1 (120927281): leiomodin-1 [K22030]
- LMOD2 (120931839): leiomodin-2 [K22030]
- LMOD3 (120945219): leiomodin-3 [K22030]
- SSPN (120932835): sarcospan [K22194]
- 120915216: fibrillin-2-like [K23342]
- FBN2 (120932470): fibrillin-2 [K23342]
- PDLIM3 (120921687): PDZ and LIM domain protein 1/2/3/4 [K23353]
- PDLIM4 (120932330): PDZ and LIM domain protein 1/2/3/4 [K23353]
- PDLIM1 (120947157): PDZ and LIM domain protein 1/2/3/4 [K23353]
- SPTBN2 (120917482): LOW QUALITY PROTEIN: spectrin beta chain, non-erythrocytic 2 [K23932]
- FMNL1 (120919381): formin-like protein 1 [K23957]
- FMNL3 (120929596): formin-like protein 3 isoform X1 [K23957]
- FMNL2 (120944106): formin-like protein 2 isoform X1 [K23957]
- INF2 (120920316): inverted formin-2 isoform X1 [K23958]
- SNTB2 (120922005): beta-syntrophin [K24064]
- SNTB1 (120941496): beta-syntrophin [K24064]
- SYNPO2 (120918525): synaptopodin-2 [K24066]
- 120913196: myosin-4-like [K24220]
- 120913197: myosin-4-like [K24220]
- 120913198: myosin-4-like [K24220]
- 120914069: myosin-4-like [K24220]
- 120914070: myosin-1B-like [K24220]
- MYH7B (120918820): myosin-7B isoform X1 [K24220]
- 120918955: myosin-3-like [K24220]
- 120918956: myosin heavy chain, skeletal muscle, adult [K24220]
- 120918957: myosin-1B-like [K24220]
- 120918959: myosin-1B-like [K24220]
- MYH15 (120926567): myosin-15 [K24220]
- FHL3 (120926915): four and a half LIM domains protein 3 [K24414]
- NRAP (120946832): nebulin-related-anchoring protein [K24421]
- MYBPH (120927298): myosin-binding protein H [K24494]
- 120927135: myomesin [K24495]
- MYOM3 (120928285): myomesin [K24495]
- 120930435: myomesin [K24495]
- MYOM2 (120936962): myomesin [K24495]
- MYOM1 (120940895): myomesin [K24495]
- NEBL (120939994): nebulette isoform X1 [K25865]
- MYOZ1 (120908937): myozenin-1 [K26050]
- MYOZ3 (120932562): myozenin-3 [K26050]
- MYOZ2 (120933775): myozenin-2 [K26050]
- DTNA (120940964): dystrobrevin alpha [K26998]
- SGCE (120939894): epsilon-sarcoglycan [K27061]
- SGCZ (120922442): zeta-sarcoglycan [K27062]
- XIRP1 (120940120): xin actin-binding repeat-containing protein [K27381]
- XIRP2 (120944441): xin actin-binding repeat-containing protein [K27381]
- 120922645: creatine kinase M-type [K27382; EC 2.7.3.2]
- FLNC (120931618): filamin-C isoform X1 [K27393]
- TMEM43 (120945042): transmembrane protein 43 [K27488]

This pathway is Cytoskeleton in muscle cells - Rana temporaria (common frog).
KEGG pathway rtem04820
Class: Cellular Processes > Cell motility
